# Arginine biosynthesis - Sulfurisphaera tokodaii
KEGG pathway sto00220
Organism: Sulfurisphaera tokodaii (Prokaryotes > Archaea > Thermoproteota > Sulfurisphaera)
Derived from the reference map by orthology, which does not show that the pathway is active here.
Class: Metabolism > Amino acid metabolism

## Ornithine biosynthesis, mediated by LysW, glutamate => ornithine (module M00763, complete in this genome)
(1) L-Glutamate => LysW-L-glutamate. L-Glutamate + alpha-Aminoadipate carrier protein LysW + ATP <=> LysW-L-glutamate + ADP + Orthophosphate (R10929, EC 6.3.2.60). Catalysed by glutamate---[amino group carrier protein] ligase: argE (STK_15050).
(2) LysW-L-glutamate => LysW-L-glutamyl 5-phosphate. LysW-L-glutamate + ATP <=> LysW-L-glutamyl 5-phosphate + ADP (R10930, EC 2.7.2.19). Catalysed by [amino group carrier protein]-L-2-aminoadipate/L-glutamate 6-kinase: argB_lysZ (STK_01940).
(3) LysW-L-glutamyl 5-phosphate => LysW-L-glutamate 5-semialdehyde. LysW-L-glutamyl 5-phosphate + NADPH + H+ <=> LysW-L-glutamate 5-semialdehyde + NADP+ + Orthophosphate (R10931, EC 1.2.1.106). Catalysed by [amino group carrier protein]-6-phospho-L-2-aminoadipate/5-phospho-L-glutamate reductase: argC_lysY (STK_01950).
(4) LysW-L-glutamate 5-semialdehyde => LysW-L-ornithine. LysW-L-glutamate 5-semialdehyde + L-Glutamate <=> LysW-L-ornithine + 2-Oxoglutarate (R10932, EC 2.6.1.-). Catalysed by [amino-group carrier protein]-gamma-(L-lysyl/L-ornithyl)-L-glutamate aminotransferase: argD_lysJ (STK_01910).
(5) LysW-L-ornithine => L-Ornithine. LysW-L-ornithine + H2O <=> L-Ornithine + alpha-Aminoadipate carrier protein LysW (R10933, EC 3.5.1.132). Catalysed by [amino group carrier protein]-lysine/ornithine hydrolase: lysK (STK_01900).

## Arginine biosynthesis, ornithine => arginine (module M00844, complete in this genome)
(1) Carbamoyl phosphate + L-Ornithine => L-Citrulline. Carbamoyl phosphate + L-Ornithine <=> Orthophosphate + L-Citrulline (R01398, EC 2.1.3.3). Catalysed by ornithine carbamoyltransferase: argF (STK_12450).
(2) L-Citrulline + L-Aspartate => N-(L-Arginino)succinate. ATP + L-Citrulline + L-Aspartate <=> AMP + Diphosphate + N-(L-Arginino)succinate (R01954, EC 6.3.4.5). Catalysed by argininosuccinate synthase: argG (STK_15010).
(3) N-(L-Arginino)succinate => L-Arginine + Fumarate. N-(L-Arginino)succinate <=> Fumarate + L-Arginine (R01086, EC 4.3.2.1). Catalysed by argininosuccinate lyase: argH (STK_15020).

## Ornithine-ammonia cycle (module M00978, partly present)
(1) Ammonia => L-Glutamine. ATP + L-Glutamate + Ammonia <=> ADP + Orthophosphate + L-Glutamine (R00253, EC 6.3.1.2). Catalysed by glutamine synthetase: STK_01560, STK_05680, glnA (STK_13870).
(2) L-Glutamine => Carbamoyl phosphate. 2 ATP + L-Glutamine + HCO3- + H2O <=> 2 ADP + Orthophosphate + L-Glutamate + Carbamoyl phosphate (R00575, EC 6.3.5.5). Catalysed by carbamoyl-phosphate synthase large subunit: carB (STK_15040); carbamoyl-phosphate synthase small subunit: carA (STK_15030).
(3) Carbamoyl phosphate => L-Citrulline. Reaction R01398 (argF), as in step 1 of module M00844.
(4) L-Citrulline => N-(L-Arginino)succinate. Reaction R01954 (argG), as in step 2 of module M00844.
(5) N-(L-Arginino)succinate => L-Arginine. Reaction R01086 (argH), as in step 3 of module M00844.
(6) L-Arginine => CO2 + Ammonia. Reaction R13308. No gene is listed for this step.

## Further reactions
* L-Glutamate <=> Ammonia. L-Glutamate + NAD+ + H2O <=> 2-Oxoglutarate + Ammonia + NADH + H+ (R00243, EC 1.4.1.3). Catalysed by glutamate dehydrogenase (NAD(P)+): gdh (STK_22410).
* L-Glutamate <=> Ammonia. L-Glutamate + NADP+ + H2O <=> 2-Oxoglutarate + Ammonia + NADPH + H+ (R00248, EC 1.4.1.3). Catalysed by glutamate dehydrogenase (NAD(P)+): gdh.
* L-Arginine <=> L-Citrulline. L-Arginine + H2O <=> L-Citrulline + Ammonia (R00552, EC 3.5.3.6). Catalysed by arginine deiminase: arcA (STK_10310), STK_24410.
* L-Glutamine => Ammonia. L-Glutamine + H2O <=> L-Glutamate + Ammonia (R00256, EC 3.5.1.2, 6.3.5.5). Catalysed by carbamoyl-phosphate synthase large subunit: carB; carbamoyl-phosphate synthase small subunit: carA; phosphoribosylformylglycinamidine synthase subunit PurQ / glutaminase: purQ (STK_14940).
* Urea => Ammonia + HCO3-. Urea + 2 H2O <=> HCO3- + 2 Ammonia (R13420, EC 3.5.1.5). Catalysed by urease subunit alpha: ureC (STK_10280); urease subunit gamma/beta: ureAB (STK_10290).
* 2-Oxoglutarate => L-Glutamate. L-Aspartate + 2-Oxoglutarate <=> Oxaloacetate + L-Glutamate (R00355, EC 2.6.1.1). Catalysed by aspartate aminotransferase: aspC (STK_12250).

## Other genes on the map
* lysW (STK_01925): alpha-aminoadipate carrier protein LysW [K05826]

## Modules complete in this genome
* Ornithine biosynthesis, mediated by LysW, glutamate => ornithine (M00763)
* Arginine biosynthesis, ornithine => arginine (M00844)
